Ascorbate and aldarate metabolism - Macrotis lagotis (bilby)
KEGG pathway mlao00053
Organism: Macrotis lagotis (bilby) (Eukaryotes > Animals > Mammals > other Metatheria)
Projected from a reference pathway through KEGG orthologs, so not all of it need apply to this organism.
Only part of this genome's gene assignments is listed here.
Class: Metabolism > Carbohydrate metabolism

Ascorbate biosynthesis, animals, glucose-1P => ascorbate (module M00129, complete in this genome):
1) D-Glucose 1-phosphate => UDP-glucose. UTP + D-Glucose 1-phosphate <=> Diphosphate + UDP-glucose (R00289, EC 2.7.7.9). Catalysed by UTP--glucose-1-phosphate uridylyltransferase: UGP2 (141502430).
2) UDP-glucose => UDP-glucuronate. UDP-glucose + H2O + 2 NAD+ <=> UDP-glucuronate + 2 NADH + 2 H+ (R00286, EC 1.1.1.22). Catalysed by UDPglucose 6-dehydrogenase: UGDH (141517995).
3) UDP-glucuronate <=> beta-D-Glucuronoside. UDP-glucuronate + ROH <=> UDP + beta-D-Glucuronoside (R01383, EC 2.4.1.17). Catalysed by glucuronosyltransferase: 141517876.
4) beta-D-Glucuronoside => D-Glucuronate. H2O + beta-D-Glucuronoside <=> D-Glucuronate + Alcohol (R01478, EC 3.2.1.31). Catalysed by beta-glucuronidase: GUSB (141488881); klotho: KL (141507914).
5) D-Glucuronate <=> L-Gulonate. L-Gulonate + NADP+ <=> D-Glucuronate + NADPH + H+ (R01481, EC 1.1.1.2). Catalysed by alcohol dehydrogenase (NADP+): AKR1A1 (141512542).
6) L-Gulonate <=> L-Gulono-1,4-lactone. Reaction R02933.
7) L-Gulono-1,4-lactone => Ascorbate. L-Gulono-1,4-lactone + Oxygen <=> L-xylo-Hexulonolactone + Hydrogen peroxide (R03184, EC 1.1.3.8). Catalysed by L-gulonolactone oxidase: 141504755. Then: Ascorbate <=> L-xylo-Hexulonolactone (R00647). Non-enzymatic. Alternatively: L-Gulono-1,4-lactone + Oxygen <=> Ascorbate + Hydrogen peroxide (R10053, EC 1.1.3.8). Catalysed by L-gulonolactone oxidase: 141504755.

Further reactions:
  myo-Inositol => D-Glucuronate. myo-Inositol + Oxygen <=> D-Glucuronate + H2O (R01184, EC 1.13.99.1). Catalysed by inositol oxygenase: MIOX (141515517).
  L-Galactose => L-Galactono-1,4-lactone. L-Galactose + NAD+ <=> L-Galactono-1,4-lactone + NADH + H+ (R07675, EC 1.1.1.122). Catalysed by D-threo-aldose 1-dehydrogenase: HSD17B14 (141509915).
  UDP-glucuronate => D-Glucuronate. UDP-glucuronate + H2O <=> UDP + D-Glucuronate (R08615, EC 2.4.1.17). Catalysed by glucuronosyltransferase: 141517876.
  D-Glucuronolactone <=> D-Glucarate. D-Glucuronolactone + NAD+ + 2 H2O <=> D-Glucarate + NADH + H+ (R02957, EC 1.2.1.3). Catalysed by aldehyde dehydrogenase (NAD+): ALDH3A2 (141488842), ALDH1B1 (141500408), ALDH2 (141501607); aldehyde dehydrogenase family 9 member A1: ALDH9A1 (141512721); aldehyde dehydrogenase family 7 member A1: ALDH7A1 (141502442).
  2,5-Dioxopentanoate <=> 2-Oxoglutarate. 2,5-Dioxopentanoate + NADP+ + H2O <=> 2-Oxoglutarate + NADPH + H+ (R00264, EC 1.2.1.3). Catalysed by aldehyde dehydrogenase (NAD+): ALDH3A2, ALDH1B1, ALDH2.

Modules complete in this genome:
  Ascorbate biosynthesis, animals, glucose-1P => ascorbate (M00129)
